Sphingolipid metabolism - Vibrio fluvialis
KEGG pathway vfl00600
Organism: Vibrio fluvialis (Prokaryotes > Bacteria > other Gammaproteobacteria > Vibrio)
Genes are placed on KEGG's reference pathway by orthology. The organism may not use every step.
Only part of this genome's gene assignments is listed here.
Class: Metabolism > Lipid metabolism

## Reactions
* Digalactosylceramide => Galactosylceramide. Digalactosylceramide + H2O <=> Galactosylceramide + D-Galactose (R04019, EC 3.2.1.22). Catalysed by alpha-galactosidase: AL536_12260.
* Glucosylceramide => N-Acylsphingosine. Glucosylceramide + H2O <=> D-Glucose + N-Acylsphingosine (R01498, EC 3.2.1.45). Catalysed by non-lysosomal glucosylceramidase: AL536_04035.
* Lactosylceramide => Glucosylceramide. Lactosylceramide + H2O <=> Glucosylceramide + D-Galactose (R03355, EC 3.2.1.23). Catalysed by beta-galactosidase: lacZ (AL536_13010).
* Gangliotriaosylceramide-II3 sulfate => Lactosylceramide sulfate. Gangliotriaosylceramide-II3 sulfate + H2O <=> Lactosylceramide sulfate + N-Acetyl-D-galactosamine (R12963, EC 3.2.1.52). Catalysed by hexosaminidase: AL536_08340, AL536_09320.
* Globoside => alpha-D-Galactosyl-(1->4)-beta-D-galactosyl-(1->4)-beta-D-glucosyl-(1<->1)-ceramide. alpha-D-Galactosyl-(1->4)-beta-D-galactosyl-(1->4)-beta-D-glucosyl-(1<->1)-ceramide + N-Acetyl-D-galactosamine <=> Globoside + H2O (R04184, EC 3.2.1.52). Catalysed by hexosaminidase: AL536_08340, AL536_09320.
* alpha-D-Galactosyl-(1->4)-beta-D-galactosyl-(1->4)-beta-D-glucosyl-(1<->1)-ceramide => Lactosylceramide. alpha-D-Galactosyl-(1->4)-beta-D-galactosyl-(1->4)-beta-D-glucosyl-(1<->1)-ceramide + H2O <=> D-Galactose + Lactosylceramide (R03618, EC 3.2.1.22). Catalysed by alpha-galactosidase: AL536_12260.
* N-Acetyl-D-galactosaminyl-(N-acetylneuraminyl)-D-galactosyl-D-glucosylceramide => GM3. N-Acetyl-D-galactosaminyl-(N-acetylneuraminyl)-D-galactosyl-D-glucosylceramide + H2O <=> GM3 + N-Acetyl-D-galactosamine (R04586, EC 3.2.1.52). Catalysed by hexosaminidase: AL536_08340, AL536_09320.
* GA2 => Lactosylceramide. GA2 + H2O <=> Lactosylceramide + N-Acetyl-D-galactosamine (R03492, EC 3.2.1.52). Catalysed by hexosaminidase: AL536_08340, AL536_09320.
* D-Glucosylsphingosine => Sphingosine. D-Glucosylsphingosine + H2O <=> D-Glucose + Sphingosine (R13178, EC 3.2.1.45). Catalysed by non-lysosomal glucosylceramidase: AL536_04035.
